Target: Casd1
Organism: Mus musculus (translated from human by orthology)
Evidence: text mining, prediction, high-throughput screens or automatic expansion of pathway diagrams; not curated as such by hand
Identifier: Q7TN73
Protein name: N-acetylneuraminate (7)9-O-acetyltransferase

Text-mined or predicted regulation:
Transcription factors without a cited paper, each regulates transcription of Casd1: Cebpa, Ctcf, E2f4, Egr1, Ets1, Foxa1, Gata2, Gata3, Hnf4a, Prdm14, Stat1, Tal1, Tfap2c [PAZAR, DoRothEA confidence D]